Vitamin B12 metabolism in Staphylococcus xylosus ERR2221131
Subsystem of AGORA2 Staphylococcus xylosus ERR2221131, a genome-scale metabolic model of Staphylococcus xylosus ERR2221131, version 2.01. It holds 10 reactions and 3 genes.

- ATP + Cobinamide + proton <-> Adenosyl cobinamide + triphosphate(5-) in the cytosol. Cobinamide adenyltransferase (EC 2.5.1.17), no gene assigned.
- Adenosyl cobinamide + ATP -> Adenosyl cobinamide phosphate + ADP + proton in the cytosol. Adenosyl cobinamide kinase (EC 2.7.1.156), no gene assigned.
- Adenosyl cobinamide phosphate + GTP + proton -> Adenosine-GDP-cobinamide + Diphosphate in the cytosol. Adenosyl cobinamide phosphate guanyltransferase (EC 2.7.1.156), no gene assigned.
- Adenosine-GDP-cobinamide + N1-(alpha-D-ribosyl)-5,6-dimethylbenzimidazole -> Adenosylcobalamin + GMP + proton in the cytosol. Adenosylcobalamin 5-phosphate synthase (EC 3.1.3.73), no gene assigned.
- 2 S-Adenosyl-L-methionine + Coproporphyrinogen III -> 2 Carbon dioxide + 2 5-Deoxyadenosine + 2 L-methionine + Protoporphyrinogen IX in the cytosol. Oxygen Independent coproporphyrinogen-III oxidase (EC 1.3.99.22), no gene assigned.
- N1-(5-Phospho-alpha-D-ribosyl)-5,6-dimethylbenzimidazole + Water -> hydrogenphosphate + N1-(alpha-D-ribosyl)-5,6-dimethylbenzimidazole in the cytosol. alpha-ribazole 5-phosphate phosphatase (EC 3.1.3.-), no gene assigned.
- S-Adenosyl-L-methionine + Uroporphyrinogen III <-> S-Adenosyl-L-homocysteine + proton + Precorrin 1 in the cytosol. S adenosyl L methionine uroporphyrinogen III C methyltransferase, encoded by ERR2221131.contigs.RAST.CDS.2590 or ERR2221131.contigs.RAST.CDS.1685.
- S-Adenosyl-L-methionine + Precorrin 1 <-> S-Adenosyl-L-homocysteine + dihydrosirohydrochlorin in the cytosol. S adenosyl L methionine precorrin 1 C methyltransferase, encoded by ERR2221131.contigs.RAST.CDS.2590 or ERR2221131.contigs.RAST.CDS.1685.
- dihydrosirohydrochlorin + Nicotinamide adenine dinucleotide -> proton + Nicotinamide adenine dinucleotide - reduced + sirohydrochlorin in the cytosol. sirohydrochlorin dehydrogenase (NAD) (EC 1.3.1.76, 2.1.1.107), no gene assigned.
- Fe2+ + sirohydrochlorin -> 3 proton + Siroheme in the cytosol. sirohydrochlorin ferrochelatase (EC 2.1.1.107, 1.3.1.76, 4.99.1.4), encoded by ERR2221131.contigs.RAST.CDS.1681.